Organism: Callithrix jacchus

Receptors in cell-cell communication lists:
1. IGF1R: listed by ConnectomeDB2025; inferred from the human pair; PMID 1851182
2. INSR: listed by ConnectomeDB2025; inferred from the human pair; PMID 2550426
3. LRP2: listed by ConnectomeDB2025; inferred from the human pair; PMID 9773776

Ligand: INS